# Cell wall organisation > lignin > monolignol conjugation and polymerization

Organism: Magnolia biondii
Source: MapMan bin assignment (PLAZA 5.0)

Cell wall organisation > lignin > monolignol conjugation and polymerization > p-coumaroyl-CoA:monolignol transferase (PMT) (1):
MBI18_g10382_MAGBIO

Cell wall organisation > lignin > monolignol conjugation and polymerization > lignin laccase (10):
MBI05_g29688_MAGBIO, MBI15_g43415_MAGBIO, MBI14_g46553_MAGBIO, MBI14_g40707_MAGBIO, MBI07_g00627_MAGBIO, MBI14_g40910_MAGBIO, MBI15_g31032_MAGBIO, MBI14_g04661_MAGBIO, MBI14_g29144_MAGBIO, MBI14_g04650_MAGBIO

Cell wall organisation > lignin > monolignol conjugation and polymerization > lignin peroxidase (3):
- MBI16_g23837_MAGBIO
- MBI10_g00744_MAGBIO
- MBI16_g23835_MAGBIO

Identifier: 21.6.2
Parent bin: Cell wall organisation > lignin
Child terms with annotated genes: Cell wall organisation > lignin > monolignol conjugation and polymerization > p-coumaroyl-CoA:monolignol transferase (PMT) (1); Cell wall organisation > lignin > monolignol conjugation and polymerization > lignin laccase (10); Cell wall organisation > lignin > monolignol conjugation and polymerization > lignin peroxidase (3)
